Organism: Halobellus clavatus. Proteins placed by automatic annotation (unreviewed entries).

Sub-pathway: CO(2) and NH(3) from urea (urease route)
Step 1 of 1: urease (EC 3.5.1.5). Genes: ureB (SAMN04487946_102305, A0A1H3EIB2), ureC (SAMN04487946_102304, A0A1H3EII3)
  urea + 2 H2O + H(+) = hydrogencarbonate + 2 NH4(+) [RHEA:20557]

Pathway: urea degradation (nitrogen metabolism) in Halobellus clavatus.
